L-valine degradation in Rhodococcus maanshanensis

Class: Amino-acid degradation. Proteins placed by automatic annotation (unreviewed entries).

Member: 3-hydroxyisobutyrate dehydrogenase (EC 1.1.1.31). Genes: SAMN05444583_10817 (A0A1H7PEM8)
  3-hydroxy-2-methylpropanoate + NAD(+) = 2-methyl-3-oxopropanoate + NADH + H(+) [RHEA:17681]
